# Chromatin organisation > chromatin structure > structure modulation > regulatory factor (DEK)

Organism: Carica papaya
Source: MapMan bin assignment (PLAZA 5.0)

Genes assigned to this bin (2):
- Cpa.g.sc989.2
- Cpa.g.sc12.152

Identifier: 12.1.4.1
Parent bin: Chromatin organisation > chromatin structure > structure modulation
